Cell Envelope Biosynthesis in Deinococcus maricopensis DSM 21211
Subsystem of EMBL GEMs Deinococcus maricopensis DSM 21211, a genome-scale metabolic model of Deinococcus maricopensis DSM 21211. It holds 124 reactions and 43 genes.
The model file names no subsystems; reactions are grouped by the subsystem or pathway that their identifiers have in BiGG, VMH, KEGG or MetaCyc, so a group may be only a fragment of its pathway.

- Acetoacetyl-ACP + H+ + NADPH <=> (3R)-3-Hydroxyacyl-[acyl-carrier protein] + NADP+ in the cytosol. 3-oxoacyl-[acyl-carrier-protein] reductase (n-C4:0) (EC 1.1.1.100), encoded by WP_013556373.1 or WP_013556872.1 or WP_013558135.1 or WP_013558143.1 or WP_013558343.1.
- (3R)-3-Hydroxyacyl-[acyl-carrier protein] => But-2-enoyl-[acyl-carrier protein] + H2O in the cytosol. 3-hydroxyacyl-[acyl-carrier-protein] dehydratase (n-C4:0) (EC 4.2.1.58), encoded by WP_013558015.1.
- But-2-enoyl-[acyl-carrier protein] + H+ + NADH => Butyryl-ACP (n-C4:0ACP) + NAD+ in the cytosol. Enoyl-[acyl-carrier-protein] reductase (NADH) (n-C4:0) (EC 2.3.1.-), encoded by WP_013555194.1.
- Butyryl-ACP (n-C4:0ACP) + H+ + Malonyl-[acyl-carrier protein] => 3-Oxohexanoyl-[acyl-carrier protein] + Acyl carrier protein + CO2 in the cytosol. 3-oxoacyl-[acyl-carrier-protein] synthase (n-C6:0) (EC 2.3.1.86), encoded by WP_013558341.1 or WP_013558345.1.
- 3-Oxohexanoyl-[acyl-carrier protein] + H+ + NADPH <=> (R)-3-Hydroxyhexanoyl-[acyl-carrier protein] + NADP+ in the cytosol. 3-oxoacyl-[acyl-carrier-protein] reductase (n-C6:0) (EC 2.3.1.86), encoded by WP_013556373.1 or WP_013556872.1 or WP_013558135.1 or WP_013558143.1 or WP_013558343.1.
- (R)-3-Hydroxyhexanoyl-[acyl-carrier protein] => H2O + Trans-Hex-2-enoyl-[acyl-carrier protein] in the cytosol. 3-hydroxyacyl-[acyl-carrier-protein] dehydratase (n-C6:0) (EC 4.2.1.59), encoded by WP_013558015.1.
- H+ + NADH + Trans-Hex-2-enoyl-[acyl-carrier protein] => Hexanoyl-ACP (n-C6:0ACP) + NAD+ in the cytosol. Enoyl-[acyl-carrier-protein] reductase (NADH) (n-C6:0) (EC 2.3.1.-), encoded by WP_013555194.1.
- H+ + Hexanoyl-ACP (n-C6:0ACP) + Malonyl-[acyl-carrier protein] => 3-Oxooctanoyl-[acyl-carrier protein] + Acyl carrier protein + CO2 in the cytosol. 3-oxoacyl-[acyl-carrier-protein] synthase (n-C8:0) (EC 2.3.1.86), encoded by WP_013558341.1 or WP_013558345.1.
- 3-Oxooctanoyl-[acyl-carrier protein] + H+ + NADPH <=> (R)-3-Hydroxyoctanoyl-[acyl-carrier protein] + NADP+ in the cytosol. 3-oxoacyl-[acyl-carrier-protein] reductase (n-C8:0) (EC 2.3.1.86), encoded by WP_013556373.1 or WP_013556872.1 or WP_013558135.1 or WP_013558143.1 or WP_013558343.1.
- (R)-3-Hydroxyoctanoyl-[acyl-carrier protein] => H2O + Trans-Oct-2-enoyl-[acyl-carrier protein] in the cytosol. 3-hydroxyacyl-[acyl-carrier-protein] dehydratase (n-C8:0) (EC 4.2.1.59), encoded by WP_013558015.1.
- H+ + NADH + Trans-Oct-2-enoyl-[acyl-carrier protein] => NAD+ + Octanoyl-ACP (n-C8:0ACP) in the cytosol. Enoyl-[acyl-carrier-protein] reductase (NADH) (n-C8:0) (EC 2.3.1.-), encoded by WP_013555194.1.
- H+ + Malonyl-[acyl-carrier protein] + Octanoyl-ACP (n-C8:0ACP) => 3-Oxodecanoyl-[acyl-carrier protein] + Acyl carrier protein + CO2 in the cytosol. 3-oxoacyl-[acyl-carrier-protein] synthase (n-C10:0) (EC 2.3.1.86), encoded by WP_013558341.1 or WP_013558345.1.
- 3-Oxodecanoyl-[acyl-carrier protein] + H+ + NADPH <=> (R)-3-Hydroxydecanoyl-[acyl-carrier protein] + NADP+ in the cytosol. 3-oxoacyl-[acyl-carrier-protein] reductase (n-C10:0) (EC 2.3.1.86), encoded by WP_013556373.1 or WP_013556872.1 or WP_013558135.1 or WP_013558143.1 or WP_013558343.1.
- (R)-3-Hydroxydecanoyl-[acyl-carrier protein] => H2O + Trans-Dec-2-enoyl-[acyl-carrier protein] in the cytosol. 3-hydroxyacyl-[acyl-carrier-protein] dehydratase (n-C10:0) (EC 4.2.1.59), encoded by WP_013558015.1.
- H+ + NADH + Trans-Dec-2-enoyl-[acyl-carrier protein] => Decanoyl-ACP (n-C10:0ACP) + NAD+ in the cytosol. Enoyl-[acyl-carrier-protein] reductase (NADH) (n-C10:0) (EC 2.3.1.-), encoded by WP_013555194.1.
- Decanoyl-ACP (n-C10:0ACP) + H+ + Malonyl-[acyl-carrier protein] => 3-Oxododecanoyl-[acyl-carrier protein] + Acyl carrier protein + CO2 in the cytosol. 3-oxoacyl-[acyl-carrier-protein] synthase (n-C12:0) (EC 2.3.1.86), encoded by WP_013558341.1 or WP_013558345.1.
- 3-Oxododecanoyl-[acyl-carrier protein] + H+ + NADPH <=> (R)-3-Hydroxydodecanoyl-[acyl-carrier protein] + NADP+ in the cytosol. 3-oxoacyl-[acyl-carrier-protein] reductase (n-C12:0) (EC 2.3.1.86), encoded by WP_013556373.1 or WP_013556872.1 or WP_013558135.1 or WP_013558143.1 or WP_013558343.1.
- (R)-3-Hydroxydodecanoyl-[acyl-carrier protein] => H2O + Trans-Dodec-2-enoyl-[acyl-carrier protein] in the cytosol. 3-hydroxyacyl-[acyl-carrier-protein] dehydratase (n-C12:0) (EC 4.2.1.59), encoded by WP_013558015.1.
- H+ + NADH + Trans-Dodec-2-enoyl-[acyl-carrier protein] => Dodecanoyl-ACP (n-C12:0ACP) + NAD+ in the cytosol. Enoyl-[acyl-carrier-protein] reductase (NADH) (n-C12:0) (EC 2.3.1.-), encoded by WP_013555194.1.
- Dodecanoyl-ACP (n-C12:0ACP) + H+ + Malonyl-[acyl-carrier protein] => 3-Oxotetradecanoyl-[acyl-carrier protein] + Acyl carrier protein + CO2 in the cytosol. 3-oxoacyl-[acyl-carrier-protein] synthase (n-C14:0) (EC 2.3.1.86), encoded by WP_013558341.1 or WP_013558345.1.
- 3-Oxotetradecanoyl-[acyl-carrier protein] + H+ + NADPH <=> (R)-3-Hydroxytetradecanoyl-[acyl-carrier protein] + NADP+ in the cytosol. 3-oxoacyl-[acyl-carrier-protein] reductase (n-C14:0) (EC 2.3.1.86), encoded by WP_013556373.1 or WP_013556872.1 or WP_013558135.1 or WP_013558143.1 or WP_013558343.1.
- (R)-3-Hydroxytetradecanoyl-[acyl-carrier protein] => H2O + Trans-Tetradec-2-enoyl-[acyl-carrier protein] in the cytosol. 3-hydroxyacyl-[acyl-carrier-protein] dehydratase (n-C14:0) (EC 4.2.1.59), encoded by WP_013558015.1.
- H+ + NADH + Trans-Tetradec-2-enoyl-[acyl-carrier protein] => Myristoyl-ACP (n-C14:0ACP) + NAD+ in the cytosol. Enoyl-[acyl-carrier-protein] reductase (NADH) (n-C14:0) (EC 2.3.1.-), encoded by WP_013555194.1.
- H+ + Malonyl-[acyl-carrier protein] + Myristoyl-ACP (n-C14:0ACP) => 3-Oxohexadecanoyl-[acyl-carrier protein] + Acyl carrier protein + CO2 in the cytosol. 3-oxoacyl-[acyl-carrier-protein] synthase (n-C16:0) (EC 2.3.1.86), encoded by WP_013558341.1 or WP_013558345.1.
- 3-Oxohexadecanoyl-[acyl-carrier protein] + H+ + NADPH <=> R-3-hydroxypalmitoyl-[acyl-carrier protein] + NADP+ in the cytosol. 3-oxoacyl-[acyl-carrier-protein] reductase (n-C16:0) (EC 2.3.1.86), encoded by WP_013556373.1 or WP_013556872.1 or WP_013558135.1 or WP_013558143.1 or WP_013558343.1.
- R-3-hydroxypalmitoyl-[acyl-carrier protein] => H2O + Trans-Hexadec-2-enoyl-[acyl-carrier protein] in the cytosol. 3-hydroxyacyl-[acyl-carrier-protein] dehydratase (n-C16:0) (EC 4.2.1.59), encoded by WP_013558015.1.
- H+ + NADH + Trans-Hexadec-2-enoyl-[acyl-carrier protein] => NAD+ + Palmitoyl-ACP (n-C16:0ACP) in the cytosol. Enoyl-[acyl-carrier-protein] reductase (NADH) (n-C16:0) (EC 1.3.1.9), encoded by WP_013555194.1.
- H+ + Malonyl-[acyl-carrier protein] + Palmitoyl-ACP (n-C16:0ACP) => 3-Oxooctadecanoyl-[acyl-carrier protein] + Acyl carrier protein + CO2 in the cytosol. 3-oxoacyl-[acyl-carrier-protein] synthase (n-C18:0) (EC 2.3.1.41), encoded by WP_013558341.1 or WP_013558345.1.
- 3-Oxooctadecanoyl-[acyl-carrier protein] + H+ + NADPH <=> (R)-3-Hydroxyoctadecanoyl-[acyl-carrier protein] + NADP+ in the cytosol. 3-oxoacyl-[acyl-carrier-protein] reductase (n-C18:0) (EC 1.1.1.100), encoded by WP_013556373.1 or WP_013556872.1 or WP_013558135.1 or WP_013558143.1 or WP_013558343.1.
- (R)-3-Hydroxyoctadecanoyl-[acyl-carrier protein] => H2O + Trans-octadec-2-enoyl-[acyl-carrier protein] in the cytosol. 3-hydroxyacyl-[acyl-carrier-protein] dehydratase (n-C18:0) (EC 4.2.1.61), encoded by WP_013558015.1.
- H+ + NADH + Trans-octadec-2-enoyl-[acyl-carrier protein] => NAD+ + Octadecanoyl-ACP (n-C18:0ACP) in the cytosol. Enoyl-[acyl-carrier-protein] reductase (NADH) (n-C18:0) (EC 1.3.1.9), encoded by WP_013555194.1.
- H+ + NADPH + Trans-octadec-2-enoyl-[acyl-carrier protein] => NADP+ + Octadecanoyl-ACP (n-C18:0ACP) in the cytosol. Enoyl-[acyl-carrier-protein] reductase (NADPH) (n-C18:0) (EC 1.3.1.10), encoded by WP_013555194.1.
- Acyl carrier protein + ATP + Tetradecanoate (n-C14:0) => AMP + Myristoyl-ACP (n-C14:0ACP) + Diphosphate in the cytosol. Acyl-[acyl-carrier-protein] synthetase (n-C14:0) (EC 6.2.1.20), encoded by WP_013557518.1 or (WP_013558342.1 and WP_013558393.1).
- Acyl carrier protein + ATP + Tetradecenoate (n-C14:1) => AMP + Diphosphate + Cis-tetradec-7-enoyl-[acyl-carrier protein] (n-C14:1) in the cytosol. Acyl-[acyl-carrier-protein] synthetase  (n-C14:1) (EC 6.2.1.20), encoded by WP_013557518.1 or (WP_013558342.1 and WP_013558393.1).
- H+ + Malonyl-[acyl-carrier protein] + Cis-tetradec-7-enoyl-[acyl-carrier protein] (n-C14:1) => 3-oxo-cis-palm-9-eoyl-[acyl-carrier protein] + Acyl carrier protein + CO2 in the cytosol. 3-oxoacyl-[acyl-carrier-protein] synthase (n-C16:1) (EC 2.3.1.41), encoded by WP_013558341.1 or WP_013558345.1.
- 3-oxo-cis-palm-9-eoyl-[acyl-carrier protein] + H+ + NADPH => (R)-3-hydroxy-cis-palm-9-eoyl-[acyl-carrier protein] + NADP+ in the cytosol. 3-oxoacyl-[acyl-carrier-protein] reductase (n-C16:1) (EC 1.1.1.100), encoded by WP_013556373.1 or WP_013556872.1 or WP_013558135.1 or WP_013558143.1 or WP_013558343.1.
- (R)-3-hydroxy-cis-palm-9-eoyl-[acyl-carrier protein] => H2O + Trans-3-cis-9-palmitoleoyl-[acyl-carrier protein] in the cytosol. 3-hydroxyacyl-[acyl-carrier-protein] dehydratase (n-C16:1) (EC 4.2.1.61), encoded by WP_013558015.1.
- H+ + NADH + Trans-3-cis-9-palmitoleoyl-[acyl-carrier protein] => Cis-hexadec-9-enoyl-[acyl-carrier protein] (n-C16:1) + NAD+ in the cytosol. Enoyl-[acyl-carrier-protein] reductase (NADH) (n-C16:1) (EC 1.3.1.9), encoded by WP_013555194.1.
- H+ + Cis-hexadec-9-enoyl-[acyl-carrier protein] (n-C16:1) + Malonyl-[acyl-carrier protein] => 3-oxo-cis-vacc-11-enoyl-[acyl-carrier protein] + Acyl carrier protein + CO2 in the cytosol. 3-oxoacyl-[acyl-carrier-protein] synthase (n-C18:1) (EC 2.3.1.179), encoded by WP_013558341.1 or WP_013558345.1.
- 3-oxo-cis-vacc-11-enoyl-[acyl-carrier protein] + H+ + NADPH => (R)-3-hydroxy-cis-vacc-11-enoyl-[acyl-carrier protein] + NADP+ in the cytosol. 3-oxoacyl-[acyl-carrier-protein] reductase (n-C18:1) (EC 1.1.1.100), encoded by WP_013556373.1 or WP_013556872.1 or WP_013558135.1 or WP_013558143.1 or WP_013558343.1.
- (R)-3-hydroxy-cis-vacc-11-enoyl-[acyl-carrier protein] => H2O + Trans-3-cis-11-vacceoyl-[acyl-carrier protein] in the cytosol. 3-hydroxyacyl-[acyl-carrier-protein] dehydratase (n-C18:1) (EC 4.2.1.61), encoded by WP_013558015.1.
- H+ + NADH + Trans-3-cis-11-vacceoyl-[acyl-carrier protein] => NAD+ + Cis-octadec-11-enoyl-[acyl-carrier protein] (n-C18:1) in the cytosol. Enoyl-[acyl-carrier-protein] reductase (NADH) (n-C18:1) (EC 1.3.1.9), encoded by WP_013555194.1.
- H+ + NADPH + Trans-3-cis-11-vacceoyl-[acyl-carrier protein] => NADP+ + Cis-octadec-11-enoyl-[acyl-carrier protein] (n-C18:1) in the cytosol. Enoyl-[acyl-carrier-protein] reductase (NADPH) (n-C18:1) (EC 1.3.1.10), encoded by WP_013555194.1.
- Acyl carrier protein + ATP + Hexadecanoate (n-C16:0) => AMP + Palmitoyl-ACP (n-C16:0ACP) + Diphosphate in the cytosol. Acyl-[acyl-carrier-protein] synthetase  (n-C16:0) (EC 6.2.1.20), encoded by WP_013557518.1 or (WP_013558342.1 and WP_013558393.1).
- Acyl carrier protein + ATP + Hexadecenoate (n-C16:1) => AMP + Cis-hexadec-9-enoyl-[acyl-carrier protein] (n-C16:1) + Diphosphate in the cytosol. Acyl-[acyl-carrier-protein] synthetase  (n-C16:1), encoded by WP_013557518.1 or (WP_013558342.1 and WP_013558393.1).
- Acyl carrier protein + ATP + Octadecenoate (n-C18:1) => AMP + Cis-octadec-11-enoyl-[acyl-carrier protein] (n-C18:1) + Diphosphate in the cytosol. Acyl-[acyl-carrier-protein] synthetase  (n-C18:1), encoded by WP_013557518.1 or (WP_013558342.1 and WP_013558393.1).
- Acyl carrier protein + ATP + Octadecanoate (n-C18:0) => AMP + Octadecanoyl-ACP (n-C18:0ACP) + Diphosphate in the cytosol. Acyl-[acyl-carrier-protein] synthetase  (n-C18:0) (EC 6.2.1.20), encoded by WP_013557518.1 or (WP_013558342.1 and WP_013558393.1).
- Acyl carrier protein + ATP + Dodecanoate (n-C12:0) => AMP + Dodecanoyl-ACP (n-C12:0ACP) + Diphosphate in the cytosol. Acyl-[acyl-carrier-protein] synthetase  (n-C12:0) (EC 6.2.1.), encoded by WP_013557518.1 or (WP_013558342.1 and WP_013558393.1).
- Acyl carrier protein + ATP + Decanoate (n-C10:0) => AMP + Decanoyl-ACP (n-C10:0ACP) + Diphosphate in the cytosol. Acyl-[acyl-carrier-protein] synthetase  (n-C10:0) (EC 6.2.1.20), encoded by WP_013557518.1 or (WP_013558342.1 and WP_013558393.1).
- Acyl carrier protein + ATP + Octanoate (n-C8:0) => AMP + Octanoyl-ACP (n-C8:0ACP) + Diphosphate in the cytosol. Acyl-[acyl-carrier-protein] synthetase  (n-C8:0) (EC 6.2.1.), encoded by WP_013557518.1 or (WP_013558342.1 and WP_013558393.1).
- H+ + NADPH + Trans-3-cis-9-palmitoleoyl-[acyl-carrier protein] => Cis-hexadec-9-enoyl-[acyl-carrier protein] (n-C16:1) + NADP+ in the cytosol. Enoyl-[acyl-carrier-protein] reductase (NADPH) (n-C16:1) (EC 1.3.1.10), encoded by WP_013555194.1.
- H+ + NADPH + Trans-Hexadec-2-enoyl-[acyl-carrier protein] => NADP+ + Palmitoyl-ACP (n-C16:0ACP) in the cytosol. Enoyl-[acyl-carrier-protein] reductase (NADPH) (n-C16:0) (EC 1.3.1.10), encoded by WP_013555194.1.
- H+ + NADPH + Trans-Tetradec-2-enoyl-[acyl-carrier protein] => Myristoyl-ACP (n-C14:0ACP) + NADP+ in the cytosol. Enoyl-[acyl-carrier-protein] reductase (NADPH) (n-C14:0) (EC 2.3.1.86), encoded by WP_013555194.1.
- H+ + NADPH + Trans-Dodec-2-enoyl-[acyl-carrier protein] => Dodecanoyl-ACP (n-C12:0ACP) + NADP+ in the cytosol. Enoyl-[acyl-carrier-protein] reductase (NADPH) (n-C12:0) (EC 2.3.1.86), encoded by WP_013555194.1.
- H+ + NADPH + Trans-Dec-2-enoyl-[acyl-carrier protein] => Decanoyl-ACP (n-C10:0ACP) + NADP+ in the cytosol. Enoyl-[acyl-carrier-protein] reductase (NADPH) (n-C10:0) (EC 2.3.1.86), encoded by WP_013555194.1.
- Trans-Dec-2-enoyl-[acyl-carrier protein] <=> Cis-dec-3-enoyl-[acyl-carrier protein] (n-C10:1) in the cytosol. Trans-2-decenoyl-ACP isomerase, no gene assigned.
- Cis-dec-3-enoyl-[acyl-carrier protein] (n-C10:1) + H+ + Malonyl-[acyl-carrier protein] => 3-oxo-cis-dodec-5-enoyl-[acyl-carrier protein] + Acyl carrier protein + CO2 in the cytosol. 3-oxoacyl-[acyl-carrier-protein] synthase (n-C12:1) (EC 2.3.1.41), encoded by WP_013558341.1 or WP_013558345.1.
- 3-oxo-cis-dodec-5-enoyl-[acyl-carrier protein] + H+ + NADPH => (R)-3-hydroxy-cis-dodec-5-enoyl-[acyl-carrier protein] + NADP+ in the cytosol. 3-oxoacyl-[acyl-carrier-protein] reductase (n-C12:1) (EC 1.1.1.100), encoded by WP_013556373.1 or WP_013556872.1 or WP_013558135.1 or WP_013558143.1 or WP_013558343.1.
- (R)-3-hydroxy-cis-dodec-5-enoyl-[acyl-carrier protein] => H2O + Trans-3-cis-5-dodecenoyl-[acyl-carrier protein] in the cytosol. 3-hydroxyacyl-[acyl-carrier-protein] dehydratase (n-C12:1) (EC 4.2.1.61), encoded by WP_013558015.1.
- H+ + NADH + Trans-3-cis-5-dodecenoyl-[acyl-carrier protein] => Cis-dodec-5-enoyl-[acyl-carrier protein] (n-C12:1) + NAD+ in the cytosol. Enoyl-[acyl-carrier-protein] reductase (NADH) (n-C12:1) (EC 1.3.1.9), encoded by WP_013555194.1.
- Cis-dodec-5-enoyl-[acyl-carrier protein] (n-C12:1) + H+ + Malonyl-[acyl-carrier protein] => 3-oxo-cis-myristol-7-eoyl-[acyl-carrier protein] + Acyl carrier protein + CO2 in the cytosol. 3-oxoacyl-[acyl-carrier-protein] synthase (n-C14:1) (EC 2.3.1.41), encoded by WP_013558341.1 or WP_013558345.1.
- 3-oxo-cis-myristol-7-eoyl-[acyl-carrier protein] + H+ + NADPH => (R)-3-hydroxy-cis-myristol-7-eoyl-[acyl-carrier protein] + NADP+ in the cytosol. 3-oxoacyl-[acyl-carrier-protein] reductase (n-C14:1) (EC 1.1.1.100), encoded by WP_013556373.1 or WP_013556872.1 or WP_013558135.1 or WP_013558143.1 or WP_013558343.1.
- (R)-3-hydroxy-cis-myristol-7-eoyl-[acyl-carrier protein] => H2O + Trans-3-cis-7-myristoleoyl-[acyl-carrier protein] in the cytosol. 3-hydroxyacyl-[acyl-carrier-protein] dehydratase (n-C14:1) (EC 4.2.1.61), encoded by WP_013558015.1.
- H+ + NADH + Trans-3-cis-7-myristoleoyl-[acyl-carrier protein] => NAD+ + Cis-tetradec-7-enoyl-[acyl-carrier protein] (n-C14:1) in the cytosol. Enoyl-[acyl-carrier-protein] reductase (NADH) (n-C14:1) (EC 1.3.1.9), encoded by WP_013555194.1.
- H+ + NADPH + Trans-3-cis-7-myristoleoyl-[acyl-carrier protein] => NADP+ + Cis-tetradec-7-enoyl-[acyl-carrier protein] (n-C14:1) in the cytosol. Enoyl-[acyl-carrier-protein] reductase (NADPH) (n-C14:1) (EC 1.3.1.10), encoded by WP_013555194.1.
- H+ + NADPH + Trans-3-cis-5-dodecenoyl-[acyl-carrier protein] => Cis-dodec-5-enoyl-[acyl-carrier protein] (n-C12:1) + NADP+ in the cytosol. Enoyl-[acyl-carrier-protein] reductase (NADPH) (n-C12:1) (EC 1.3.1.10), encoded by WP_013555194.1.
- H+ + NADPH + Trans-Oct-2-enoyl-[acyl-carrier protein] => NADP+ + Octanoyl-ACP (n-C8:0ACP) in the cytosol. Enoyl-[acyl-carrier-protein] reductase (NADPH) (n-C8:0) (EC 2.3.1.86), encoded by WP_013555194.1.
- H+ + NADPH + Trans-Hex-2-enoyl-[acyl-carrier protein] => Hexanoyl-ACP (n-C6:0ACP) + NADP+ in the cytosol. Enoyl-[acyl-carrier-protein] reductase (NADPH) (n-C6:0) (EC 2.3.1.86), encoded by WP_013555194.1.
- But-2-enoyl-[acyl-carrier protein] + H+ + NADPH => Butyryl-ACP (n-C4:0ACP) + NADP+ in the cytosol. Enoyl-[acyl-carrier-protein] reductase (NADPH) (n-C4:0) (EC 2.3.1.86), encoded by WP_013555194.1.
- 2 D-Alanine + ATP <=> ADP + D-Alanyl-D-alanine + H+ + Phosphate in the cytosol. D-alanine-D-alanine ligase (reversible) (EC 6.3.2.4), encoded by WP_013557987.1.
- D-Alanyl-D-alanine + ATP + UDP-N-acetylmuramoyl-L-alanyl-D-gamma-glutamyl-meso-2,6-diaminopimelate => ADP + H+ + Phosphate + UDP-N-acetylmuramoyl-L-alanyl-D-glutamyl-meso-2,6-diaminopimeloyl-D-alanyl-D-alanine in the cytosol. UDP-N-acetylmuramoyl-L-alanyl-D-glutamyl-meso-2,6-diaminopimeloyl-D-alanyl-D-alanine synthetase (EC 6.3.2.10), encoded by WP_013556808.1.
- Undecaprenyl phosphate + UDP-N-acetylmuramoyl-L-alanyl-D-glutamyl-meso-2,6-diaminopimeloyl-D-alanyl-D-alanine => Undecaprenyl-diphospho-N-acetylmuramoyl-L-alanyl-D-glutamyl-meso-2,6-diaminopimeloyl-D-alanyl-D-alanine + UMP in the cytosol. Phospho-N-acetylmuramoyl-pentapeptide-transferase (meso-2,6-diaminopimelate) (EC 2.7.8.13), encoded by WP_013556806.1.
- UDP-N-acetyl-D-glucosamine + Undecaprenyl-diphospho-N-acetylmuramoyl-L-alanyl-D-glutamyl-meso-2,6-diaminopimeloyl-D-alanyl-D-alanine => H+ + Undecaprenyl-diphospho-N-acetylmuramoyl-(N-acetylglucosamine)-L-ala-D-glu-meso-2,6-diaminopimeloyl-D-ala-D-ala + UDP in the cytosol. UDP-N-acetylglucosamine-N-acetylmuramyl-(pentapeptide)pyrophosphoryl-undecaprenol N-acetylglucosamine transferase (EC 2.4.1.227), encoded by WP_013556803.1 or WP_013558013.1.
- Undecaprenyl-diphospho-N-acetylmuramoyl-(N-acetylglucosamine)-L-ala-D-glu-meso-2,6-diaminopimeloyl-D-ala-D-ala [cytosol] <=> Undecaprenyl-diphospho-N-acetylmuramoyl-(N-acetylglucosamine)-L-ala-D-glu-meso-2,6-diaminopimeloyl-D-ala-D-ala [extracellular space]. PBP substrate translocator, no gene assigned.
- Two linked disacharide pentapeptide murein units (uncrosslinked, middle of chain) + Undecaprenyl-diphospho-N-acetylmuramoyl-(N-acetylglucosamine)-L-ala-D-glu-meso-2,6-diaminopimeloyl-D-ala-D-ala => H+ + Three linked disacharide pentapeptide murein units (uncrosslinked, middle of chain) + Undecaprenyl diphosphate in the extracellular space. Murein polymerizing transglycosylase 2 (three linked units), encoded by WP_013556273.1.
- Three linked disacharide pentapeptide murein units (uncrosslinked, middle of chain) => 2 D-Alanine + Three disacharide linked murein units (pentapeptide crosslinked tetrapeptide (A2pm->D-ala) tetrapeptide corsslinked tetrapeptide (A2pm->D-ala)) (middle of chain) in the extracellular space. Murein crosslinking transpeptidase 1A:(A2pm->D-ala) (periplasm), encoded by WP_013556273.1.
- H2O + Undecaprenyl diphosphate => H+ + Phosphate + Undecaprenyl phosphate in the extracellular space. Undecaprenyl-diphosphatase (periplasm), encoded by WP_013557068.1.
- 2 Undecaprenyl-diphospho-N-acetylmuramoyl-(N-acetylglucosamine)-L-ala-D-glu-meso-2,6-diaminopimeloyl-D-ala-D-ala => 2 H+ + Two linked disacharide pentapeptide murein units (uncrosslinked, middle of chain) + 2 Undecaprenyl diphosphate in the extracellular space. Murein polymerizing transglycosylase, encoded by WP_013556273.1.
- Two linked disacharide pentapeptide murein units (uncrosslinked, middle of chain) => D-Alanine + Two disacharide linked murein units, pentapeptide crosslinked tetrapeptide (A2pm->D-ala) (middle of chain) in the extracellular space. Murein crosslinking transpeptidase 1A:(A2pm->D-ala) (periplasm), encoded by WP_013556273.1.
- Two linked disacharide pentapeptide murein units (uncrosslinked, middle of chain) => D-Alanyl-D-alanine + Two disacharide linked murein units, pentapeptide corsslinked tripeptide (A2pm->A2pm) (middle of chain) in the extracellular space. Murein crosslinking transpeptidase 1B:(A2pm->A2pm) (periplasm), encoded by WP_013556273.1.
- Ethanolamine => Acetaldehyde + Ammonium in the cytosol. Ethanolamine ammonia-lyase (EC 4.3.1.7), no gene assigned.
- ATP [cytosol] + CoA [cytosol] + Decanoate (n-C10:0) [periplasm] + H+ [periplasm] => AMP [cytosol] + Decanoyl-CoA (n-C10:0CoA) [cytosol] + H+ [cytosol] + Diphosphate [cytosol]. Fatty-acid-CoA ligase (decanoate transport via vectoral Co-A coupling), encoded by WP_013558378.1.
- Decanoyl-CoA (n-C10:0CoA) + H2O => CoA + Decanoate (n-C10:0) + H+ in the cytosol. Fatty-acid-CoA thioesterase (decanoate) (EC 3.1.2.2), no gene assigned.
- ATP [cytosol] + CoA [cytosol] + Dodecanoate (n-C12:0) [periplasm] + H+ [periplasm] => AMP [cytosol] + Dodecanoyl-CoA (n-C12:0CoA) [cytosol] + H+ [cytosol] + Diphosphate [cytosol]. Fatty-acid-CoA ligase (dodecanoate transport via vectoral Co-A coupling), encoded by WP_013558378.1.
- ATP [cytosol] + CoA [cytosol] + H+ [periplasm] + Tetradecanoate (n-C14:0) [periplasm] => AMP [cytosol] + H+ [cytosol] + Diphosphate [cytosol] + Tetradecanoyl-CoA (n-C14:0CoA) [cytosol]. Fatty-acid-CoA ligase (tetradecanoate transport via vectoral Co-A coupling), encoded by WP_013558378.1.
- H2O + Tetradecanoyl-CoA (n-C14:0CoA) => CoA + H+ + Tetradecanoate (n-C14:0) in the cytosol. Fatty-acid-CoA thioesterase (tetradecanoate) (EC 3.1.2.2), encoded by WP_013556353.1.
- ATP [cytosol] + CoA [cytosol] + H+ [periplasm] + Tetradecenoate (n-C14:1) [periplasm] => AMP [cytosol] + H+ [cytosol] + Diphosphate [cytosol] + Tetradecenoyl-CoA (n-C14:1CoA) [cytosol]. Fatty-acid-CoA ligase (tetradecenoate transport via vectoral Co-A coupling), encoded by WP_013558378.1.
- ATP [cytosol] + CoA [cytosol] + H+ [periplasm] + Hexadecanoate (n-C16:0) [periplasm] => AMP [cytosol] + H+ [cytosol] + Palmitoyl-CoA (n-C16:0CoA) [cytosol] + Diphosphate [cytosol]. Fatty-acid-CoA ligase (hexadecanoate transport via vectoral Co-A coupling), encoded by WP_013558378.1.
- H2O + Palmitoyl-CoA (n-C16:0CoA) => CoA + H+ + Hexadecanoate (n-C16:0) in the cytosol. Fatty-acid-CoA thioesterase (hexadecanoate) (EC 3.1.2.22), encoded by WP_013556353.1.
- ATP [cytosol] + CoA [cytosol] + H+ [periplasm] + Hexadecenoate (n-C16:1) [periplasm] => AMP [cytosol] + H+ [cytosol] + Hexadecenoyl-CoA (n-C16:1CoA) [cytosol] + Diphosphate [cytosol]. Fatty-acid-CoA ligase (hexadecenoate transport via vectoral Co-A coupling), encoded by WP_013558378.1.
- H2O + Hexadecenoyl-CoA (n-C16:1CoA) => CoA + H+ + Hexadecenoate (n-C16:1) in the cytosol. Fatty-acid-CoA thioesterase (hexadecenoate), encoded by WP_013556353.1.
- ATP [cytosol] + CoA [cytosol] + H+ [periplasm] + Octadecanoate (n-C18:0) [periplasm] => AMP [cytosol] + H+ [cytosol] + Diphosphate [cytosol] + Stearoyl-CoA (n-C18:0CoA) [cytosol]. Fatty-acid-CoA ligase (octadecanoate transport via vectoral Co-A coupling), encoded by WP_013558378.1.
- ATP [cytosol] + CoA [cytosol] + H+ [periplasm] + Octadecenoate (n-C18:1) [periplasm] => AMP [cytosol] + H+ [cytosol] + Octadecenoyl-CoA (n-C18:1CoA) [cytosol] + Diphosphate [cytosol]. Fatty-acid-CoA ligase (octadecenoate transport via vectoral Co-A coupling), encoded by WP_013558378.1.
- ATP [cytosol] + CoA [cytosol] + H+ [periplasm] + Hexanoate (n-C6:0) [periplasm] => AMP [cytosol] + H+ [cytosol] + Hexanoyl-CoA (n-C6:0CoA) [cytosol] + Diphosphate [cytosol]. Fatty-acid-CoA ligase (hexanoate transport via vectoral Co-A coupling), encoded by WP_013558378.1.
- ATP [cytosol] + CoA [cytosol] + H+ [periplasm] + Octanoate (n-C8:0) [periplasm] => AMP [cytosol] + H+ [cytosol] + Octanoyl-CoA (n-C8:0CoA) [cytosol] + Diphosphate [cytosol]. Fatty-acid-CoA ligase (octanoate transport via vectoral Co-A coupling), encoded by WP_013558378.1.
- H2O + Octanoyl-CoA (n-C8:0CoA) => CoA + H+ + Octanoate (n-C8:0) in the cytosol. Fatty-acid-CoA thioesterase (octanoate), no gene assigned.
- Acetyl-CoA + D-Glucosamine 1-phosphate => N-Acetyl-D-glucosamine 1-phosphate + CoA + H+ in the cytosol. Glucosamine-1-phosphate N-acetyltransferase (EC 2.3.1.157), encoded by WP_013556345.1.
- N-Acetyl-D-glucosamine 1-phosphate + H+ + UTP => Diphosphate + UDP-N-acetyl-D-glucosamine in the cytosol. UDP-N-acetylglucosamine diphosphorylase (EC 2.7.7.23), encoded by WP_013556345.1.
- Phosphoenolpyruvate + UDP-N-acetyl-D-glucosamine => Phosphate + UDP-N-acetyl-3-O-(1-carboxyvinyl)-D-glucosamine in the cytosol. UDP-N-acetylglucosamine 1-carboxyvinyltransferase (EC 2.5.1.7), encoded by WP_013556469.1.
- H+ + NADPH + UDP-N-acetyl-3-O-(1-carboxyvinyl)-D-glucosamine => NADP+ + UDP-N-acetylmuramate in the cytosol. UDP-N-acetylenolpyruvoylglucosamine reductase (EC 1.3.1.98), encoded by WP_013556801.1.
- L-Alanine + ATP + UDP-N-acetylmuramate => ADP + H+ + Phosphate + UDP-N-acetylmuramoyl-L-alanine in the cytosol. UDP-N-acetylmuramoyl-L-alanine synthetase (EC 6.3.2.8), encoded by WP_013556802.1.
- ATP + D-Glutamate + UDP-N-acetylmuramoyl-L-alanine => ADP + H+ + Phosphate + UDP-N-acetylmuramoyl-L-alanyl-D-glutamate in the cytosol. UDP-N-acetylmuramoyl-L-alanyl-D-glutamate synthetase (EC 6.3.2.9), encoded by WP_013556805.1.
- Meso-2,6-Diaminoheptanedioate + ATP + UDP-N-acetylmuramoyl-L-alanyl-D-glutamate => ADP + H+ + Phosphate + UDP-N-acetylmuramoyl-L-alanyl-D-gamma-glutamyl-meso-2,6-diaminopimelate in the cytosol. UDP-N-acetylmuramoyl-L-alanyl-D-glutamyl-meso-2,6-diaminopimelate synthetase (EC 6.3.2.13), encoded by WP_013557958.1.
- CTP + D-Glucose 1-phosphate + H+ <=> Diphosphate + CDP-glucose in the cytosol. Alpha-D-glucose cytidylyltransferase (EC 2.7.7.33), encoded by WP_043816327.1.
- CDP-glucose => H2O + CDP-4-dehydro-6-deoxy-D-glucose in the cytosol. CDP glucose 4 6 dehydratase (EC 4.2.1.45), no gene assigned.
- H+ + NADH + CDP-4-dehydro-6-deoxy-D-glucose => H2O + NAD+ + CDP-4-dehydro-3-6-dideoxy-D-glucose in the cytosol. CDP 4 dehydro 6 deoxyglucose reductase, no gene assigned.
- H+ + NADH + CDP-4-dehydro-3-6-dideoxy-D-glucose => NAD+ + CDP-abequose in the cytosol. CDP abequose synthase, no gene assigned.
- CDP-abequose + Undecaprenyl diphosphate galactose-rhamnose-mannose => CDP + H+ + Undecaprenyl diphosphate galactose-rhamnose-mannose-abequose in the cytosol. Abequosyl transferase, no gene assigned.
- Acetyl-CoA + Undecaprenyl diphosphate galactose-rhamnose-mannose-abequose => CoA + Undecaprenyl diphosphate galactose-rhamnose-mannose-abequose-acetyl in the cytosol. O-antigen Acetyl-Transferase, no gene assigned.
- DTTP + D-Glucose 1-phosphate + H+ => DTDPglucose + Diphosphate in the cytosol. Glucose-1-phosphate thymidylyltransferase (EC 2.7.7.24), encoded by WP_013558109.1 or WP_043816327.1.
- DTDPglucose => DTDP-4-dehydro-6-deoxy-D-glucose + H2O in the cytosol. DTDPglucose 4,6-dehydratase (EC 4.2.1.46), encoded by WP_013555693.1 or WP_013558100.1 or WP_013558110.1.
- DTDP-4-dehydro-6-deoxy-D-glucose => DTDP-4-dehydro-6-deoxy-L-mannose in the cytosol. DTDP-4-dehydrorhamnose 3,5-epimerase (EC 5.1.3.13), encoded by WP_013555333.1.
- DTDP-4-dehydro-6-deoxy-L-mannose + H+ + NADPH => DTDP-L-rhamnose + NADP+ in the cytosol. DTDP-4-dehydrorhamnose reductase (EC 1.1.1.133), encoded by WP_013555476.1 or WP_013556622.1.
- DTDP-L-rhamnose + Undecaprenyl diphosphate galactose => DTDP + H+ + Undecaprenyl diphosphate galactose-rhamnose in the cytosol. Rhamnosyl transferase, no gene assigned.
- GDP-D-mannose + Undecaprenyl diphosphate galactose-rhamnose => GDP + H+ + Undecaprenyl diphosphate galactose-rhamnose-mannose in the cytosol. Mannosyl transferase, no gene assigned.
- D-Glucose 1-phosphate + H+ + UTP => Diphosphate + UDPglucose in the cytosol. UTP-glucose-1-phosphate uridylyltransferase (irreversible) (EC 2.7.7.9), encoded by WP_013557927.1.
- H2O + 2 NAD+ + UDPglucose => 3 H+ + 2 NADH + UDP-D-glucuronate in the cytosol. UDPglucose 6-dehydrogenase (EC 1.1.1.22), encoded by WP_013555324.1.
- D-Fructose 6-phosphate + L-Glutamine => D-Glucosamine 6-phosphate + L-Glutamate in the cytosol. Glutamine-fructose-6-phosphate transaminase (EC 2.6.1.16), encoded by WP_013555703.1 or WP_013557948.1.
- D-Glucosamine 1-phosphate <=> D-Glucosamine 6-phosphate in the cytosol. Phosphoglucosamine mutase (EC 5.4.2.10), encoded by WP_013556190.1 or WP_013556549.1.
- D-Glutamate <=> L-Glutamate in the cytosol. Glutamate racemase (EC 5.1.1.3), encoded by WP_013557560.1.
- GDP + H+ + D-Mannose 1-phosphate => GDP-D-mannose + Phosphate in the cytosol. Mannose-1-phosphate guanylyltransferase (GDP) (EC 2.7.7.22), no gene assigned.
- H2O + 1D-myo-Inositol 1-phosphate => Myo-Inositol + Phosphate in the cytosol. Myo-inositol 1-phosphatase (EC 3.1.3.25), encoded by WP_013556839.1.
- H2O + Undecaprenyl diphosphate => H+ + Phosphate + Undecaprenyl phosphate in the cytosol. Undecaprenyl-diphosphatase, encoded by WP_013557068.1.
- 2 H+ + Undecaprenyl phosphate + UDPgalactose => UMP + Undecaprenyl diphosphate galactose in the cytosol. Undecaprenol-phosphate galactosephosphotransferase, no gene assigned.

Genes: WP_013558015.1, WP_013556373.1, WP_013556872.1, WP_013558135.1, WP_013558143.1, WP_013558343.1, WP_013558341.1, WP_013558345.1, WP_013557518.1, WP_013558342.1, WP_013558393.1, WP_013557987.1, WP_013555194.1, WP_013556353.1, WP_013558378.1, WP_013556345.1, WP_043816327.1, WP_013558109.1, WP_013557927.1, WP_013555703.1, WP_013557948.1, WP_013557560.1, WP_013556273.1, WP_013556839.1, WP_013556806.1, WP_013556190.1, WP_013556549.1, WP_013555333.1, WP_013555476.1, WP_013556622.1, WP_013555693.1, WP_013558100.1, WP_013558110.1, WP_013557958.1, WP_013556469.1, WP_013556803.1, WP_013558013.1, WP_013556805.1, WP_013556802.1, WP_013556801.1, WP_013557068.1, WP_013555324.1, WP_013556808.1